Urate degradation in Sungouiella intermedia

Class: Purine metabolism. Proteins placed by automatic annotation (unreviewed entries).

Sub-pathway: (S)-allantoin from urate
Step 1 of 3: factor independent urate hydroxylase (EC 1.7.3.3). Genes: SAMEA4029010_CIC11G00000003997 (A0A1L0BIQ6)
  urate + O2 + H2O = 5-hydroxyisourate + H2O2 [RHEA:21368]
